One subsystem of AGORA2 Streptococcus peroris ATCC 700780, a genome-scale metabolic model of Streptococcus peroris ATCC 700780, version 2.01: 10 reactions and 8 genes.

1. N-acetylornithine carbamoyltransferase, EC 2.1.3.9
   N(2)-acetyl-L-ornithine + Carbamoyl phosphate → N-Acetyl-L-citrulline + phosphate  (cytosol)
   Genes: g.3605.peg.1108

2. arginine decarboxylase, EC 4.1.1.19
   L-arginine + H+ → agmatinium(2+) + CO2  (cytosol)
   Genes: g.3605.peg.660

3. Agmantine deiminase, EC 3.5.3.12
   agmatinium(2+) + H2O → N-Carbamoylputrescine + Ammonium  (cytosol)
   Genes: g.3605.peg.34

4. L-Erythro-4-Hydroxyglutamate:2-Oxoglutarate Aminotransferase, EC 2.6.1.1
   2-Oxoglutarate + erythro-4-hydroxy-L-glutamate(1-) → 4-hydroxy-2-oxoglutarate(2-) + L-glutamate  (cytosol)
   Genes: g.3605.peg.1465 or g.3605.peg.725

5. gamma-glutamyl-gamma aminobutyric acid dehydrogenase, EC 1.2.1.-
   gamma-glutamyl-gamma-butyraldehyde + H2O + NADP+ ⇌ gamma-glutamyl-gamma aminobutyric acid + 2 H+ + NADPH  (cytosol)
   Genes: g.3605.peg.630

6. Gamma-glutamyl-gamma aminobutyric acid dehydrogenase, NAD, EC 1.2.1.-
   gamma-glutamyl-gamma-butyraldehyde + H2O + NAD+ ⇌ gamma-glutamyl-gamma aminobutyric acid + 2 H+ + NADH  (cytosol)
   Genes: g.3605.peg.630

7. methylthioadenosine nucleosidase, EC 3.2.2.16
   5-Methylthioadenosine + H2O → 5-Methylthio-D-ribose + Adenine  (cytosol)
   Genes: g.3605.peg.382 and g.3605.peg.382

8. N-succinyl-L-citrulline desuccinylase (spontaneous)
   H2O + N-succinyl-L-citrulline → L-citrulline + H+ + Succinate  (cytosol)

9. putative succinylornthine synthesis (hypothetical reaction)
   Ornithine + Succinate → H2O + N2-Succinyl-L-ornithine  (cytosol)

10. urease, EC 3.5.1.5
   H2O + 2 H+ + Urea → CO2 + 2 Ammonium  (cytosol)
   Genes: g.3605.peg.120

Subsystem: Arginine and proline metabolism